L-proline degradation into L-glutamate in Lentibacillus persicus

Class: Amino-acid degradation. Proteins placed by automatic annotation (unreviewed entries).

Sub-pathway: L-glutamate from L-proline
Step 1 of 2: proline dehydrogenase (EC 1.5.5.2). Genes: SAMN05216238_1161 (A0A1I2AHC4)
  L-proline + a quinone = (S)-1-pyrroline-5-carboxylate + a quinol + H(+) [RHEA:23784]
Step 2 of 2: L-glutamate gamma-semialdehyde dehydrogenase (EC 1.2.1.88). Genes: rocA (SAMN05216238_11034, A0A1I1YTG6)
  L-glutamate 5-semialdehyde + NAD(+) + H2O = L-glutamate + NADH + 2 H(+) [RHEA:30235]
